MapMan bin: RNA biosynthesis > RNA polymerase II-dependent transcription > transcription termination
Species: Physcomitrium patens
Database: MapMan bin assignment (MapMan store resource 542)
Identifier: 15.3.6
Parent bin: RNA biosynthesis > RNA polymerase II-dependent transcription
Child terms with annotated genes: RNA biosynthesis > RNA polymerase II-dependent transcription > transcription termination > helicase (SEN1) (1); RNA biosynthesis > RNA polymerase II-dependent transcription > transcription termination > R-loop removal (7)

RNA biosynthesis > RNA polymerase II-dependent transcription > transcription termination > helicase (SEN1) (1):
pp3c10_25870v3.1

RNA biosynthesis > RNA polymerase II-dependent transcription > transcription termination > R-loop removal (7):
pp3c12_20320v3.1, pp3c12_20750v3.1, pp3c12_20960v3.1, pp3c12_21020v3.1, pp3c2_25170v3.1, pp3c4_14290v3.1, pp3c8_22620v3.1
